AMP biosynthesis via salvage pathway in Puccinia coronata f. sp. avenae

Class: Purine metabolism. Proteins placed by automatic annotation (unreviewed entries).

Sub-pathway: AMP from adenine
Step 1 of 1: adenine phosphoribosyltransferase (EC 2.4.2.7). Genes: PCANC_04748 (A0A2N5VIW5)
  AMP + diphosphate = 5-phospho-alpha-D-ribose 1-diphosphate + adenine [RHEA:16609]

Sub-pathway: AMP from adenosine
Step 1 of 1: adenosine kinase (EC 2.7.1.20). Genes: PCANC_19071 (A0A2N5UB20), PCANC_12743 (A0A2N5VAI1)
  adenosine + ATP = AMP + ADP + H(+) [RHEA:20824]
